Chorismate biosynthesis in Adhaeribacter soli

Class: Metabolic intermediate biosynthesis. Proteins placed by automatic annotation (unreviewed entries).

Sub-pathway: chorismate from D-erythrose 4-phosphate and phosphoenolpyruvate
Step 3 of 7: 3-dehydroquinate dehydratase (EC 4.2.1.10). Genes: aroQ (F0P94_04025, A0A5N1J3D1)
  3-dehydroquinate = 3-dehydroshikimate + H2O [RHEA:21096]
Step 5 of 7: shikimate kinase (EC 2.7.1.71). Genes: aroK (F0P94_08205, A0A5N1J1P3)
  shikimate + ATP = 3-phosphoshikimate + ADP + H(+) [RHEA:13121]
Step 6 of 7: 3-phosphoshikimate 1-carboxyvinyltransferase (EC 2.5.1.19). Genes: aroA (F0P94_15510, A0A5N1INW3)
  3-phosphoshikimate + phosphoenolpyruvate = 5-O-(1-carboxyvinyl)-3-phosphoshikimate + phosphate [RHEA:21256]
Step 7 of 7: chorismate synthase (EC 4.2.3.5). Genes: aroC (F0P94_10545, A0A5N1IYV6)
  5-O-(1-carboxyvinyl)-3-phosphoshikimate = chorismate + phosphate [RHEA:21020]
